MapMan bin: Cellular respiration > oxidative phosphorylation > NADH dehydrogenase complex > module N (electron input) > component NQO2
Species: Malus domestica
Database: MapMan bin assignment (PLAZA 5.0)
Identifier: 2.4.1.1.2
Parent bin: Cellular respiration > oxidative phosphorylation > NADH dehydrogenase complex > module N (electron input)

Genes assigned to this bin (2):
- MD17G1216000
- MD17G1215900
